Organism: Zostera marina
Source: ZmarinaCyc enzyme list, placed on PMN pathways by enzyme name (computationally predicted pathway/genome database)

Reactions in order:
1. ATP + L-methionine + H2O => S-adenosyl-L-methionine + phosphate + diphosphate (EC 2.5.1.6)
   enzyme: methionine adenosyltransferase, encoded by Zosma01g12280, Zosma04g26690, Zosma07g00490
   follows step 4
2. S-adenosyl-L-methionine + a demethylated methyl acceptor => S-adenosyl-L-homocysteine + a methylated methyl acceptor + H+ (EC 2.1.1)
   no enzyme is linked to this step in the database
3. S-adenosyl-L-homocysteine + H2O => L-homocysteine + adenosine (EC 3.3.1.1)
   enzyme: adenosylhomocysteinase, encoded by Zosma01g34060
4. 5-methyltetrahydropteroyl tri-L-glutamate + L-homocysteine => tetrahydropteroyl tri-L-glutamate + L-methionine (EC 2.1.1.14)
   enzyme: cobalamin-independent homocysteine transmethylase, encoded by Zosma05g33040, Zosma06g29760
   enzyme: methionine synthase, encoded by Zosma07g00690, Zosma07g00700

Genes (8): Zosma01g12280, Zosma04g26690, Zosma07g00490, Zosma01g34060, Zosma05g33040, Zosma06g29760, Zosma07g00690, Zosma07g00700

Pathway name: S-adenosyl-L-methionine cycle II

Identifier: PWY-5041
Synonyms: activated methyl cycle; SAM cycle
Pathway class: S-adenosyl-L-methionine Biosynthesis
Evidence in the reference record: computational

Summary (from the reference record of this pathway):
About 20% of methionine is used as a building block of proteins, and the rest of the methionine pool is converted to S-adenosyl-L-methionine (SAM) which is a methyl donor used for many cellular transmethylation reactions. Utilization of the methyl group of SAM is coupled by recycling of the homocysteinyl moiety and regeneration of methionine via the S-adenosyl-L-methionine cycle II (SAM cycle), also known as the activated methyl cycle. Within the SAM cycle, upon donating the methyl group, SAM is converted to S-adenosyl-L-homocysteine (SAH). SAH is then hydrolyzed to homocysteine by SAH hydrolase. The SAH hydrolase reaction is reversible and the equilibrium favors the synthesis of SAH not the hydrolysis of SAH. Thus removal of the hydrolysis products, homocysteine and adenosine, is critical to continual the SAM cycle, which is achieved by metabolizing homocysteine to methione via methione synthase. SAM is then regenerated from methionine to finish the cycle. The pathway is believed to occur universally in many organisms and is located in the cytosol[PMID 15024005]. The SAM cycle was shown to operate in young tea leaves where caffeine biosynthesis also occurs. The methyl group donated by SAM and the adenosine released from SAH were both incorporated to caffeine [PMID 11418110]. The methyl group is used in the three N-methylation steps of caffeine biosynthesis, whereas adenosine is one of the sources of the purine ring of caffeine.
